# Aflatoxin biosynthesis - Paracoccidioides brasiliensis
KEGG pathway pbn00254
Organism: Paracoccidioides brasiliensis (Eukaryotes > Fungi > Ascomycetes > Eurotiomycetes)
Derived from the reference map by orthology, which does not show that the pathway is active here.
Class: Metabolism > Biosynthesis of other secondary metabolites

## Reactions
  1'-Hydroxyversicolorone => Versiconal hemiacetal acetate. 1'-Hydroxyversicolorone + NADPH + H+ + Oxygen <=> Versiconal hemiacetal acetate + NADP+ + H2O (R10477). Catalysed by hydroxyversicolorone monooxygenase: PADG_04703.
  Acetyl-CoA => Malonyl-CoA. ATP + Acetyl-CoA + HCO3- <=> ADP + Orthophosphate + Malonyl-CoA (R00742, EC 6.4.1.2). Catalysed by acetyl-CoA carboxylase / biotin carboxylase 1: PADG_05327.
  Versicolorone => Versiconol acetate. Versicolorone + NADPH + H+ + Oxygen <=> Versiconol acetate + NADP+ + H2O (R10478). Catalysed by hydroxyversicolorone monooxygenase: PADG_04703.
